ADP-L-glycero-beta-D-manno-heptose biosynthesis in Candidatus Methylopumilus turicensis

Class: Nucleotide-sugar biosynthesis. Proteins placed by automatic annotation (unreviewed entries).

Sub-pathway: ADP-L-glycero-beta-D-manno-heptose from D-glycero-beta-D-manno-heptose 7-phosphate
Step 1 of 4: D-glycero-beta-D-manno-heptose-7-phosphate kinase (EC 2.7.1.167); D-glycero-beta-D-manno-heptose 1-phosphate adenylyltransferase (EC 2.7.7.70). Genes: hldE (BN1209_1299, A0A0B7J0N0)
  D-glycero-beta-D-manno-heptose 7-phosphate + ATP = D-glycero-beta-D-manno-heptose 1,7-bisphosphate + ADP + H(+) [RHEA:27473]
  D-glycero-beta-D-manno-heptose 1-phosphate + ATP + H(+) = ADP-D-glycero-beta-D-manno-heptose + diphosphate [RHEA:27465]
Step 4 of 4: ADP-glyceromanno-heptose 6-epimerase (EC 5.1.3.20). Genes: waaD (BN1209_1297, A0A0B7IVS5)
  ADP-D-glycero-beta-D-manno-heptose = ADP-L-glycero-beta-D-manno-heptose [RHEA:17577]
